Chromatin organisation > nucleosome remodeling > ISWI chromatin remodeling complexes > ISWI-CRA complex > component ARID5
Ananas comosus, MapMan bin assignment (PLAZA 5.0)

Identifier: 12.4.2.3.2
Parent bin: Chromatin organisation > nucleosome remodeling > ISWI chromatin remodeling complexes > ISWI-CRA complex

Genes assigned to this bin (2):
- Aco003994
- LOC109705024 (AT-rich interactive domain-containing protein 4-like)
